A KEGG organism pathway
Organism: Helicobacter heilmannii (Prokaryotes > Bacteria > Campylobacterota > Helicobacter)
Derived from the reference map by orthology, which does not show that the pathway is active here.

Reactions
* D-Glucose 1-phosphate => UDP-glucose. UTP + D-Glucose 1-phosphate <=> Diphosphate + UDP-glucose (R00289, EC 2.7.7.9). Catalysed by UTP--glucose-1-phosphate uridylyltransferase: BN341_19030.
* D-Ribulose 5-phosphate <=> D-Xylulose 5-phosphate (R01529, EC 5.1.3.1). Catalysed by ribulose-phosphate 3-epimerase: BN341_300.
* D-Ribulose 1-phosphate <=> Glycerone phosphate + Glycolaldehyde (R12696, EC 4.1.2.17). Catalysed by L-fuculose-phosphate aldolase: BN341_9490.

This pathway is Pentose and glucuronate interconversions - Helicobacter heilmannii.
KEGG pathway hhm00040
Class: Metabolism > Carbohydrate metabolism
